A KEGG organism pathway
Organism: Metabacillus hrfriensis (Prokaryotes > Bacteria > Bacilli > Metabacillus)
Genes are placed on KEGG's reference pathway by orthology. The organism may not use every step.
Only part of this genome's gene assignments is listed here.

Reactions
* Chloroacetaldehyde => Chloroacetic acid. Chloroacetaldehyde + NAD+ + H2O <=> Chloroacetic acid + NADH + H+ (R05286, EC 1.2.1.3). Catalysed by aldehyde dehydrogenase (NAD+): QLQ22_01205.
* trans-3-Chloroallyl aldehyde => trans-3-Chloroacrylic acid. trans-3-Chloroallyl aldehyde + H2O <=> trans-3-Chloroacrylic acid + 2 H+ (R05237, EC 1.2.1.3). Catalysed by aldehyde dehydrogenase (NAD+): QLQ22_01205.
* cis-3-Chloroallyl aldehyde => cis-3-Chloroacrylic acid. cis-3-Chloroallyl aldehyde + H2O <=> cis-3-Chloroacrylic acid + 2 H+ (R05238, EC 1.2.1.3). Catalysed by aldehyde dehydrogenase (NAD+): QLQ22_01205.

The pathway described above: Chloroalkane and chloroalkene degradation - Metabacillus hrfriensis
KEGG pathway mhrf00625
Class: Metabolism > Xenobiotics biodegradation and metabolism
